Cell cycle organisation > DNA replication > telomere replication > telomere integrity maintenance complex > component STN1
Brassica rapa, MapMan bin assignment (PLAZA 5.0)

Identifier: 13.2.5.2.1
Parent bin: Cell cycle organisation > DNA replication > telomere replication > telomere integrity maintenance complex

Genes assigned to this bin (1):
- BraA08t35483Z
